Organism: Sporosarcina newyorkensis. Proteins placed by automatic annotation (unreviewed entries).

Member: beta-ketoacyl-[acyl-carrier-protein] synthase III (EC 2.3.1.180); branched-chain beta-ketoacyl-[acyl-carrier-protein] synthase (EC 2.3.1.300). Genes: fabH (SAMN04244570_1771, A0A1T4Y3R3)
  malonyl-[ACP] + acetyl-CoA + H(+) = 3-oxobutanoyl-[ACP] + CO2 + CoA [RHEA:12080]
  2-methylpropanoyl-CoA + malonyl-[ACP] + H(+) = 4-methyl-3-oxopentanoyl-[ACP] + CO2 + CoA [RHEA:42268]
  3-methylbutanoyl-CoA + malonyl-[ACP] + H(+) = 5-methyl-3-oxohexanoyl-[ACP] + CO2 + CoA [RHEA:42272]
  (2S)-2-methylbutanoyl-CoA + malonyl-[ACP] + H(+) = (4S)-4-methyl-3-oxohexanoyl-[ACP] + CO2 + CoA [RHEA:42276]
Member: 3-oxoacyl-[acyl-carrier-protein] reductase (EC 1.1.1.100). Genes: SAMN04244570_2428 (A0A1T4YEG9)
  a (3R)-hydroxyacyl-[ACP] + NADP(+) = a 3-oxoacyl-[ACP] + NADPH + H(+) [RHEA:17397]
Member: beta-ketoacyl-[acyl-carrier-protein] synthase I (EC 2.3.1.41); beta-ketoacyl-[acyl-carrier-protein] synthase II (EC 2.3.1.179). Genes: SAMN04244570_1772 (A0A1T4Y2X0)
  a fatty acyl-[ACP] + malonyl-[ACP] + H(+) = a 3-oxoacyl-[ACP] + holo-[ACP] + CO2 [RHEA:22836]
  (9Z)-hexadecenoyl-[ACP] + malonyl-[ACP] + H(+) = 3-oxo-(11Z)-octadecenoyl-[ACP] + holo-[ACP] + CO2 [RHEA:55040]
Other members. Genes: SAMN04244570_0708 (A0A1T4XHK9), SAMN04244570_1471 (A0A1T4Y0J3), acpP (SAMN04244570_2427, A0A1T4YG16)

Pathway: fatty acid biosynthesis (lipid metabolism) in Sporosarcina newyorkensis.
